Organism: Triticum aestivum
Source: MapMan bin assignment (PLAZA 5.0)

Genes assigned to this bin (39):
LOC123044219, LOC123054890, LOC123103761, LOC123107952, LOC123103697, LOC123098668, LOC123167703, LOC123167777, LOC123081537, LOC123108461, LOC123167419, LOC123108462, LOC123089269, LOC123052098, LOC123161613, LOC123084709, LOC123100341, LOC123121476, LOC123093394, LOC123168940, LOC123159517, LOC123093395, LOC123159502, TraesCS2A03G1177900, TraesCS7A03G0473800,
LOC123121546, LOC123150765, LOC123151321, LOC123098669, LOC123159667, LOC123111918, LOC123150726, LOC123168942, LOC123053169, LOC123084707, LOC123089636, LOC123047064, LOC123116183, LOC123187957

MapMan bin: RNA biosynthesis > transcriptional regulation > transcription factor (TIFY)
Identifier: 15.5.43
Parent bin: RNA biosynthesis > transcriptional regulation
